# Riboflavin metabolism - Mycobacterium sp. MCS
KEGG pathway mmc00740
Organism: Mycobacterium sp. MCS (Prokaryotes > Bacteria > Actinomycetota > Mycobacterium)
Projected from a reference pathway through KEGG orthologs, so not all of it need apply to this organism.
Class: Metabolism > Metabolism of cofactors and vitamins

## Riboflavin biosynthesis, plants and bacteria, GTP => riboflavin/FMN/FAD (module M00125, partly present)
Step 1: GTP => 2,5-Diamino-6-(5-phospho-D-ribosylamino)pyrimidin-4(3H)-one. GTP + 4 H2O <=> Formate + 2,5-Diamino-6-(5-phospho-D-ribosylamino)pyrimidin-4(3H)-one + 2 Orthophosphate (R00425, EC 3.5.4.25). Catalysed by 3,4-dihydroxy 2-butanone 4-phosphate synthase / GTP cyclohydrolase II: Mmcs_2390.
Step 2: 2,5-Diamino-6-(5-phospho-D-ribosylamino)pyrimidin-4(3H)-one => 5-Amino-6-(5'-phosphoribosylamino)uracil. 2,5-Diamino-6-(5-phospho-D-ribosylamino)pyrimidin-4(3H)-one + H2O <=> 5-Amino-6-(5'-phosphoribosylamino)uracil + Ammonia (R03459, EC 3.5.4.26). Catalysed by diaminohydroxyphosphoribosylaminopyrimidine deaminase / 5-amino-6-(5-phosphoribosylamino)uracil reductase: Mmcs_2386.
Step 3: 5-Amino-6-(5'-phosphoribosylamino)uracil => 5-Amino-6-(5'-phospho-D-ribitylamino)uracil. 5-Amino-6-(5'-phospho-D-ribitylamino)uracil + NADP+ <=> 5-Amino-6-(5'-phosphoribosylamino)uracil + NADPH + H+ (R03458, EC 1.1.1.193). Catalysed by diaminohydroxyphosphoribosylaminopyrimidine deaminase / 5-amino-6-(5-phosphoribosylamino)uracil reductase: Mmcs_2386.
Step 4: 5-Amino-6-(5'-phospho-D-ribitylamino)uracil => 5-Amino-6-(1-D-ribitylamino)uracil. Reaction R07280. No gene is listed for this step.
Step 5: New starting compound: D-Ribulose 5-phosphate => L-3,4-Dihydroxybutan-2-one 4-phosphate. D-Ribulose 5-phosphate <=> L-3,4-Dihydroxybutan-2-one 4-phosphate + Formate (R07281, EC 4.1.99.12). Catalysed by 3,4-dihydroxy 2-butanone 4-phosphate synthase: Mmcs_1537; 3,4-dihydroxy 2-butanone 4-phosphate synthase / GTP cyclohydrolase II: Mmcs_2390.
Step 6: 5-Amino-6-(1-D-ribitylamino)uracil + L-3,4-Dihydroxybutan-2-one 4-phosphate => 6,7-Dimethyl-8-(D-ribityl)lumazine. 5-Amino-6-(1-D-ribitylamino)uracil + L-3,4-Dihydroxybutan-2-one 4-phosphate <=> 6,7-Dimethyl-8-(D-ribityl)lumazine + 2 H2O + Orthophosphate (R04457, EC 2.5.1.78). Catalysed by 6,7-dimethyl-8-ribityllumazine synthase: Mmcs_2391.
Step 7: 6,7-Dimethyl-8-(D-ribityl)lumazine => Riboflavin. 2 6,7-Dimethyl-8-(D-ribityl)lumazine <=> Riboflavin + 5-Amino-6-(1-D-ribitylamino)uracil (R00066, EC 2.5.1.9). Catalysed by riboflavin synthase: Mmcs_2389.
Step 8: Riboflavin => FMN. ATP + Riboflavin <=> ADP + FMN (R00549, EC 2.7.1.26). Catalysed by riboflavin kinase / FMN adenylyltransferase: Mmcs_2098.
Step 9: FMN => FAD. ATP + FMN <=> Diphosphate + FAD (R00161, EC 2.7.7.2). Catalysed by riboflavin kinase / FMN adenylyltransferase: Mmcs_2098.

## Further reactions
- Reduced FMN => Dimethylbenzimidazole. Reduced FMN + Oxygen <=> Dimethylbenzimidazole + D-Erythrose 4-phosphate + H2O (R09083, EC 1.13.11.79). Catalysed by 5,6-dimethylbenzimidazole synthase: Mmcs_4721.
- FMN => Reduced FMN. Reduced FMN + NADP+ <=> FMN + NADPH + H+ (R05706, EC 1.5.1.38). Catalysed by FMN reductase: Mmcs_4899, Mmcs_3780.
